NAD salvage pathway V (PNC V cycle) in Ectocarpus fasciculatus
Subsystem of 16bestgem Ectocarpus fasciculatus MALE, a genome-scale metabolic model of Ectocarpus fasciculatus. It holds 4 reactions and 6 genes.

1. Nicotinate D-ribonucleotide:pyrophosphate phosphoribosyltransferase (NICOTINATEPRIBOSYLTRANS-RXN)
   nicotinate + 5-phospho-α-D-ribose 1-diphosphate + ATP + H2O -> β-nicotinate D-ribonucleotide + diphosphate + ADP + phosphate  (cytosol)
   Genes: E_fasciculatus_M_contig36_11453_1

2. nicotinate-nucleotide adenylyltransferase (NICONUCADENYLYLTRAN-RXN)
   β-nicotinate D-ribonucleotide + ATP + H+ -> nicotinate adenine dinucleotide + diphosphate  (cytosol)
   Genes: (E_fasciculatus_M_contig3_9924_1) or (E_fasciculatus_M_contig327_10815_1) or (E_fasciculatus_M_contig29_9558_1)

3. Deamido-NAD+:L-glutamine amido-ligase (AMP-forming) (NAD-SYNTH-GLN-RXN)
   ATP + nicotinate adenine dinucleotide + L-glutamine + H2O -> H+ + L-glutamate + AMP + diphosphate + NAD+  (cytosol)
   Genes: E_fasciculatus_M_contig18_5400_1

4. RXN-15025
   a [histone]-N6-acetyl-L-lysine + NAD+ + H2O -> a [histone]-L-lysine + 2''-O-acetyl-ADP-ribose + nicotinamide  (cytosol)
   Genes: E_fasciculatus_M_contig41_12632_1

Genes: E_fasciculatus_M_contig18_5400_1, E_fasciculatus_M_contig3_9924_1, E_fasciculatus_M_contig327_10815_1, E_fasciculatus_M_contig29_9558_1, E_fasciculatus_M_contig36_11453_1, E_fasciculatus_M_contig41_12632_1